Organism: Neorhizobium galegae bv. orientalis str. HAMBI 540. Proteins placed by automatic annotation (unreviewed entries).

Sub-pathway: L-valine from pyruvate
Step 1 of 4: acetolactate synthase (EC 2.2.1.6). Genes: RG540_CH21210 (A0A068SR12), RG540_CH21220 (A0A068ST80)
  2 pyruvate + H(+) = (2S)-2-acetolactate + CO2 [RHEA:25249]
Step 2 of 4: ketol-acid reductoisomerase (NADP(+)) (EC 1.1.1.86); ketol-acid reductoisomerase [NAD(P)(+)] (EC 1.1.1.383). Genes: ilvC (RG540_CH20990, A0A068SPP2)
  (2R)-2,3-dihydroxy-3-methylbutanoate + NADP(+) = (2S)-2-acetolactate + NADPH + H(+) [RHEA:22068]
  (2R,3R)-2,3-dihydroxy-3-methylpentanoate + NADP(+) = (S)-2-ethyl-2-hydroxy-3-oxobutanoate + NADPH + H(+) [RHEA:13493]
Step 3 of 4: dihydroxy-acid dehydratase (EC 4.2.1.9). Genes: ilvD (RG540_CH13350, A0A068SR23)
  (2R)-2,3-dihydroxy-3-methylbutanoate = 3-methyl-2-oxobutanoate + H2O [RHEA:24809]
  (2R,3R)-2,3-dihydroxy-3-methylpentanoate = (S)-3-methyl-2-oxopentanoate + H2O [RHEA:27694]

Pathway: L-valine biosynthesis (amino-acid biosynthesis) in Neorhizobium galegae bv. orientalis str. HAMBI 540.
